A KEGG organism pathway
Organism: Paenibacillus hexagrammi (Prokaryotes > Bacteria > Bacilli > Paenibacillus)
Projected from a reference pathway through KEGG orthologs, so not all of it need apply to this organism.
Only part of this genome's gene assignments is listed here.

## Reaction sequence 1
(1) UDP-glucose => UDP-glucuronate. UDP-glucose + H2O + 2 NAD+ <=> UDP-glucuronate + 2 NADH + 2 H+ (R00286, EC 1.1.1.22). Catalysed by UDPglucose 6-dehydrogenase: L0M14_03705, L0M14_20565.
(2) UDP-glucuronate <=> UDP-D-galacturonate (R01385, EC 5.1.3.6). Catalysed by UDP-glucuronate 4-epimerase: L0M14_10790.

## Further reactions
  beta-D-Glucuronoside => D-Glucuronate. H2O + beta-D-Glucuronoside <=> D-Glucuronate + Alcohol (R01478, EC 3.2.1.31). Catalysed by beta-glucuronidase: L0M14_04240.
  L-Ribulose 5-phosphate <=> D-Xylulose 5-phosphate (R05850, EC 5.1.3.4). Catalysed by L-ribulose-5-phosphate 4-epimerase: araD (L0M14_25545).
  3-Dehydro-L-gulonate <=> (4R,5S)-4,5,6-Trihydroxy-2,3-dioxohexanoate. 3-Dehydro-L-gulonate + NAD+ <=> (4R,5S)-4,5,6-Trihydroxy-2,3-dioxohexanoate + NADH + H+ (R02637, EC 1.1.1.130). Catalysed by 3-dehydro-L-gulonate 2-dehydrogenase: yiaK (L0M14_06415).
  3-Dehydro-L-gulonate <=> (4R,5S)-4,5,6-Trihydroxy-2,3-dioxohexanoate. 3-Dehydro-L-gulonate + NADP+ <=> (4R,5S)-4,5,6-Trihydroxy-2,3-dioxohexanoate + NADPH + H+ (R02639, EC 1.1.1.130). Catalysed by 3-dehydro-L-gulonate 2-dehydrogenase: yiaK.

Name of this pathway: Ascorbate and aldarate metabolism - Paenibacillus hexagrammi
KEGG pathway phex00053
Class: Metabolism > Carbohydrate metabolism

## Modules complete in this genome
  UDP-GlcA/GalA biosynthesis, UDP-Glc => UDP-GlcA => UDP-GalA (M00999)
